Carbohydrate metabolism > fermentation > acetic acid biosynthesis > pyruvate decarboxylase (PDC)
Medicago truncatula, MapMan bin assignment (PLAZA 5.0)

Identifier: 3.11.1.1
Parent bin: Carbohydrate metabolism > fermentation > acetic acid biosynthesis

Genes assigned to this bin (6):
- Medtr5g046610
- Medtr2g015560
- Medtr2g009330
- Medtr4g017200
- Medtr7g069540
- Medtr7g069500
